Selenocompound metabolism in unclassified Oscillibacter (metagenomic species pangenome msp_1282)
Subsystem of Gut microbiome atlas model msp_1282, a genome-scale metabolic model of unclassified Oscillibacter (metagenomic species pangenome msp_1282). It holds 6 reactions.
The model file names no subsystems; reactions are grouped by the subsystem or pathway that their identifiers have in BiGG, VMH, KEGG or MetaCyc, so a group may be only a fragment of its pathway.

1. Selenomethionine methanethiol-lyase (deaminating) (rxn03263), EC 4.4.1.11
   H2O + Selenomethionine <-> NH3 + 2-Oxobutyrate + Methaneselenol  (cytosol)

2. ATP:sulfate adenylyltransferase (rxn03373), EC 2.7.7.4
   ATP + Selenate <-> PPi + Adenylylselenate  (cytosol)

3. O-Succinyl-L-homoserine succinate-lyase (adding cysteine) (rxn03383), EC 2.5.1.48
   Selenocysteine + O-Succinylhomoserine <-> Succinate + H+ + Selenocystathionine  (cytosol)

4. Selenocystathionine L-homocysteine-lyase (deaminating) (rxn03379), EC 4.4.1.8
   H2O + Selenocystathionine -> NH3 + Pyruvate + Selenohomocysteine  (cytosol)

5. O-Phosphorylhomoserine succinate-lyase (adding cysteine) (rxn06820), EC 2.5.1.48
   Selenocysteine + O-Phosphorylhomoserine <-> Phosphate + H+ + Selenocystathionine  (cytosol)

6. Hydrogen selenide:NADP+ oxidoreductase (rxn11571), EC 1.8.1.-
   3 NADPH + 3 H+ + Selenite -> 3 H2O + 3 NADP + Selenide  (cytosol)